One subsystem of Chlorella Ohadii GEM (fayazsoleymani/c_ohadii_GEM), a genome-scale metabolic model of Chlorella ohadii: 4 reactions and 13 genes.

1. pyruvate phosphate dikinase;pyruvate orthophosphate dikinase, EC 2.7.9.1
   phosphate + ATP + pyruvate -> AMP + phosphoenolpyruvate + diphosphate + H+  (cytoplasm)
   Genes: KAI7845814.1

2. phosphoenolpyruvate carboxylase, EC 4.1.1.31
   phosphoenolpyruvate + hydrogencarbonate -> phosphate + oxaloacetate  (cytoplasm)
   Genes: KAI7846334.1 or KAI7840424.1 or KAI7840423.1

3. malate dehydrogenase (oxaloacetate-decarboxylating) (NADP+), EC 1.1.1.40
   NADP+ + (S)-malate -> pyruvate + NADPH + CO2  (mitochondrion)
   Genes: KAI7844479.1 or KAI7837675.1 or KAI7837077.1 or KAI7841211.1 or KAI7836950.1

4. beta-carbonic anhydrase;carbonate dehydratase, EC 4.2.1.1
   CO2 + H2O -> H+ + hydrogencarbonate  (cytoplasm)
   Genes: KAI7838875.1 or KAI7839446.1 or KAI7846013.1 or KAI7846014.1

Subsystem: C4 photosynthetic carbon assimilation cycle, NADP-ME type